Phosphatidylglycerol biosynthesis in Acinetobacter wuhouensis

Class: Phospholipid metabolism. Proteins placed by automatic annotation (unreviewed entries).

Sub-pathway: phosphatidylglycerol from CDP-diacylglycerol
Step 2 of 2: phosphatidylglycerophosphatase (EC 3.1.3.27). Genes: EXU28_03775 (A0A3G2T8P9)
  a 1,2-diacyl-sn-glycero-3-phospho-(1'-sn-glycero-3'-phosphate) + H2O = a 1,2-diacyl-sn-glycero-3-phospho-(1'-sn-glycerol) + phosphate [RHEA:33751]
